Polypeptide chain elongation in Peptoniphilus indolicus ATCC 29427

Class: Protein biosynthesis. Proteins placed by automatic annotation (unreviewed entries).

Other members. Genes: efp (HMPREF9129_1806, G4D5X6)
